Organism: Spirodela polyrhiza
Source: MapMan bin assignment (MapMan store resource 545)

Genes assigned to this bin (1):
- spipo12g0003600

MapMan bin: Protein homeostasis > ubiquitin-proteasome system > N-degron pathways > Pro/N-degron pathway > GID ubiquitination complex > component GID9
Identifier: 19.2.1.3.1.9
Parent bin: Protein homeostasis > ubiquitin-proteasome system > N-degron pathways > Pro/N-degron pathway > GID ubiquitination complex
